Amino sugar and nucleotide sugar metabolism in Pseudomonas knackmussii B13
Subsystem of KBase model GCF_000689415.1, a genome-scale metabolic model of Pseudomonas knackmussii B13. It holds 8 reactions and 10 genes.
The model file names no subsystems; reactions are grouped by the subsystem or pathway that their identifiers have in BiGG, VMH, KEGG or MetaCyc, so a group may be only a fragment of its pathway.

reaction | equation | compartment | EC | gene rule | PMID
rxn02285_c0: UDP-N-acetylmuramate:NADP+ oxidoreductase | NADP + UDP-MurNAc ⇌ NADPH + H+ + UDP-N-acetylglucosamine enolpyruvate | cytosol | 1.1.1.158, 1.3.1.98 | PKB_RS18490 | -
rxn00461_c0: Phosphoenolpyruvate:UDP-N-acetyl-D-glucosamine 1-carboxyvinyl-transferase | UDP-N-acetylglucosamine + Phosphoenolpyruvate ⇌ Phosphate + UDP-N-acetylglucosamine enolpyruvate | cytosol | 2.5.1.7 | PKB_RS22435 | -
rxn03638_c0: Acetyl-CoA:D-glucosamine-1-phosphate N-acetyltransferase | Acetyl-CoA + D-Glucosamine1-phosphate → CoA + H+ + N-Acetyl-D-glucosamine1-phosphate | cytosol | 2.3.1.157 | PKB_RS10990 and PKB_RS28575 | -
rxn00293_c0: UTP:N-acetyl-alpha-D-glucosamine-1-phosphate uridylyltransferase | UTP + N-Acetyl-D-glucosamine1-phosphate ⇌ PPi + UDP-N-acetylglucosamine | cytosol | 2.7.7.23 | PKB_RS10990 and PKB_RS28575 | -
rxn00292_c0: UDP-N-acetyl-D-glucosamine 2-epimerase | H2O + UDP-N-acetylglucosamine → UDP + N-Acetyl-D-mannosamine | cytosol | 3.2.1.183, 5.1.3.14 | PKB_RS07980 | -
rxn00295_c0: UDP-N-acetyl-D-glucosamine 4-epimerase | UDP-N-acetylglucosamine ⇌ UDP-N-acetyl-D-galactosamine | cytosol | 5.1.3.2, 5.1.3.7 | PKB_RS03350 and PKB_RS11745 and PKB_RS19225 and PKB_RS28515 | -
rxn00297_c0: UDP-N-acetyl-D-glucosamine 2-epimerase | UDP-N-acetylglucosamine ⇌ UDP-N-acetyl-D-mannosamine | cytosol | 5.1.3.14 | PKB_RS07980 | -
rxn01485_c0: D-Glucosamine 1-phosphate 1,6-phosphomutase | D-Glucosamine1-phosphate ⇌ D-Glucosamine phosphate | cytosol | 5.4.2.10 | PKB_RS24495 | -

Genes: PKB_RS07980, PKB_RS03350, PKB_RS11745, PKB_RS19225, PKB_RS28515, PKB_RS18490, PKB_RS22435, PKB_RS10990, PKB_RS28575, PKB_RS24495